A KEGG organism pathway
Organism: Plasmodium gaboni (Eukaryotes > Protists > Alveolates > Apicomplexans)
Derived from the reference map by orthology, which does not show that the pathway is active here.
Only part of this genome's gene assignments is listed here.

## Reactions
* 1-Phosphatidyl-D-myo-inositol => (GlcNAc)1 (Ino-P)1. UDP-N-acetyl-D-glucosamine + 1-Phosphatidyl-D-myo-inositol <=> UDP + G00143 (R05916, EC 2.4.1.198). Catalysed by phosphatidylinositol N-acetylglucosaminyltransferase subunit A: PGSY75_1032400; phosphatidylinositol N-acetylglucosaminyltransferase subunit Q: PGSY75_0618900.
* (GlcNAc)1 (Ino-P)1 => (GlcN)1 (Ino-P)1. G00143 + H2O <=> G00144 + Acetate (R05917, EC 3.5.1.89). Catalysed by N-acetylglucosaminylphosphatidylinositol deacetylase: PGSY75_0624700.
* (GlcN)1 (Ino(acyl)-P)1 => (GlcN)1 (Ino(acyl)-P)1 (Man)1. Dolichyl phosphate D-mannose + G00145 <=> Dolichyl phosphate + G00146 (R05919, EC 2.4.1.-). Catalysed by GPI mannosyltransferase 1 subunit M: PGSY75_1210900.
* (GlcN)1 (Ino(acyl)-P)1 (Man)1 <=> (GlcN)1 (Ino(acyl)-P)1 (Man)2. G00146 + Dolichyl phosphate D-mannose <=> G13128 + Dolichyl phosphate (R12350, EC 2.4.1.-). Catalysed by GPI mannosyltransferase 2: PGSY75_1247300.

The pathway described above: Glycosylphosphatidylinositol (GPI)-anchor biosynthesis - Plasmodium gaboni
KEGG pathway pgab00563
Class: Metabolism > Glycan biosynthesis and metabolism

Cell surface proteins can be attached to the cell membrane via the glycolipid structure called glycosylphosphatidylinositol (GPI) anchor. Hundreds of GPI-anchored proteins have been identified in many eukaryotes ranging from protozoa and fungi to mammals. All protein-linked GPI anchors share a common core structure, characterized by the substructure Man (a1-4) GlcN (a1-6) myo-inositol-1P-lipid. Biosynthesis of GPI anchors proceeds in three stages: (i) preassembly of a GPI precursor in the ER membrane, (ii) attachment of the GPI to the C-terminus of a newly synthesized protein in the lumen of the ER, and (iii) lipid remodeling and/or carbohydrate side-chain modifications in the ER and the Golgi. Defects of GPI anchor biosynthesis gene result in a genetic disorder, paroxysmal nocturnal hemoglobinuria.
